# RNA biosynthesis > RNA polymerase II-dependent transcription > transcription co-activation > MEDIATOR complex > head module > component MED30

Organism: Fragaria vesca
Source: MapMan bin assignment (PLAZA 5.0)

Genes assigned to this bin (2):
- FvH4_1g29942
- FvH4_2g37750

Identifier: 15.3.4.4.1.10
Parent bin: RNA biosynthesis > RNA polymerase II-dependent transcription > transcription co-activation > MEDIATOR complex > head module
